D-ribose degradation in Corynebacterium oculi

Class: Carbohydrate metabolism. Proteins placed by automatic annotation (unreviewed entries).

Sub-pathway: D-ribose 5-phosphate from beta-D-ribopyranose
Step 2 of 2: ribokinase (EC 2.7.1.15). Genes: rbsK (Cocul_00214, A0A0Q0Z6B1)
  D-ribose + ATP = D-ribose 5-phosphate + ADP + H(+) [RHEA:13697]
